One subsystem of EMBL GEMs Pantoea alhagi LTYR 11Z, a genome-scale metabolic model of Pantoea alhagi LTYR 11Z: 271 reactions and 211 genes (part 1 of 2).
The model file names no subsystems; reactions are grouped by the subsystem or pathway that their identifiers have in BiGG, VMH, KEGG or MetaCyc, so a group may be only a fragment of its pathway.

- 1,2-Diacyl-sn-glycerol (dihexadec-9-enoyl, n-C16:1) [periplasm] => 1,2-Diacyl-sn-glycerol (dihexadec-9-enoyl, n-C16:1) [cytosol]. 1,2 diacylglycerol transport via flipping (periplasm to cytoplasm, n-C16:1), no gene assigned.
- 1,2-Diacyl-sn-glycerol (dioctadec-11-enoyl, n-C18:1) [periplasm] => 1,2-Diacyl-sn-glycerol (dioctadec-11-enoyl, n-C18:1) [cytosol]. 1,2 diacylglycerol transport via flipping (periplasm to cytoplasm, n-C18:1), no gene assigned.
- (R)-Propane-1,2-diol [periplasm] <=> (R)-Propane-1,2-diol [cytosol]. (R)-Propane-1,2-diol facilitated transport (periplasm), no gene assigned.
- (S)-Propane-1,2-diol [periplasm] <=> (S)-Propane-1,2-diol [cytosol]. (S)-Propane-1,2-diol facilitated transport (periplasm), no gene assigned.
- ATP [cytosol] + H2O [cytosol] + 1,4-alpha-D-glucan [periplasm] => 1,4-alpha-D-glucan [cytosol] + ADP [cytosol] + H+ [cytosol] + Phosphate [cytosol]. 1,4-alpha-D-glucan transport via ABC system (periplasm), encoded by WP_085069615.1 and WP_085069617.1 and WP_085069619.1 and WP_085069620.1.
- 2-dodecanoyl-sn-glycerol 3-phosphate [periplasm] => 2-dodecanoyl-sn-glycerol 3-phosphate [cytosol]. 2-Acyl-sn-glycero-3-phosphatidate (n-C12:0) transporter via facilitated diffusion (periplasm), encoded by WP_085070306.1.
- 2-tetradecanoyl-sn-glycerol 3-phosphate [periplasm] => 2-tetradecanoyl-sn-glycerol 3-phosphate [cytosol]. 2-Acyl-sn-glycero-3-phosphatidate (n-C14:0) transporter via facilitated diffusion (periplasm), encoded by WP_085070306.1.
- 2-tetradec-7-enoyl-sn-glycerol 3-phosphate [periplasm] => 2-tetradec-7-enoyl-sn-glycerol 3-phosphate [cytosol]. 2-Acyl-sn-glycero-3-phosphatidate (n-C14:1) transporter via facilitated diffusion (periplasm), encoded by WP_085070306.1.
- 2-hexadecanoyl-sn-glycerol 3-phosphate [periplasm] => 2-hexadecanoyl-sn-glycerol 3-phosphate [cytosol]. 2-Acyl-sn-glycero-3-phosphatidate (n-C16:0) transporter via facilitated diffusion (periplasm), encoded by WP_085070306.1.
- 2-hexadec-9-enoyl-sn-glycerol 3-phosphate [periplasm] => 2-hexadec-9-enoyl-sn-glycerol 3-phosphate [cytosol]. 2-Acyl-sn-glycero-3-phosphatidate (n-C16:1) transporter via facilitated diffusion (periplasm), encoded by WP_085070306.1.
- 2-octadecanoyl-sn-glycerol 3-phosphate [periplasm] => 2-octadecanoyl-sn-glycerol 3-phosphate [cytosol]. 2-Acyl-sn-glycero-3-phosphatidate (n-C18:0) transporter via facilitated diffusion (periplasm), encoded by WP_085070306.1.
- 2-octadec-11-enoyl-sn-glycerol 3-phosphate [periplasm] => 2-octadec-11-enoyl-sn-glycerol 3-phosphate [cytosol]. 2-Acyl-sn-glycero-3-phosphatidate (n-C18:1) transporter via facilitated diffusion (periplasm), encoded by WP_085070306.1.
- 2-Acyl-sn-glycero-3-phosphoethanolamine (n-C12:0) [periplasm] => 2-Acyl-sn-glycero-3-phosphoethanolamine (n-C12:0) [cytosol]. 2-Acyl-sn-glycero-3-phosphoethanolamine (n-C12:0) transporter via facilitated diffusion (periplasm), encoded by WP_085070306.1.
- 2-Acyl-sn-glycero-3-phosphoethanolamine (n-C14:0) [periplasm] => 2-Acyl-sn-glycero-3-phosphoethanolamine (n-C14:0) [cytosol]. 2-Acyl-sn-glycero-3-phosphoethanolamine (n-C14:0) transporter via facilitated diffusion (periplasm), encoded by WP_085070306.1.
- 2-Acyl-sn-glycero-3-phosphoethanolamine (n-C14:1) [periplasm] => 2-Acyl-sn-glycero-3-phosphoethanolamine (n-C14:1) [cytosol]. 2-Acyl-sn-glycero-3-phosphoethanolamine (n-C14:1) transporter via facilitated diffusion (periplasm), encoded by WP_085070306.1.
- 2-Acyl-sn-glycero-3-phosphoethanolamine (n-C16:0) [periplasm] => 2-Acyl-sn-glycero-3-phosphoethanolamine (n-C16:0) [cytosol]. 2-Acyl-sn-glycero-3-phosphoethanolamine (n-C16:0) transporter via facilitated diffusion (periplasm), encoded by WP_085070306.1.
- 2-Acyl-sn-glycero-3-phosphoethanolamine (n-C16:1) [periplasm] => 2-Acyl-sn-glycero-3-phosphoethanolamine (n-C16:1) [cytosol]. 2-Acyl-sn-glycero-3-phosphoethanolamine (n-C16:1) transporter via facilitated diffusion (periplasm), encoded by WP_085070306.1.
- 2-Acyl-sn-glycero-3-phosphoethanolamine (n-C18:0) [periplasm] => 2-Acyl-sn-glycero-3-phosphoethanolamine (n-C18:0) [cytosol]. 2-Acyl-sn-glycero-3-phosphoethanolamine (n-C18:0) transporter via facilitated diffusion (periplasm), encoded by WP_085070306.1.
- 2-Acyl-sn-glycero-3-phosphoethanolamine (n-C18:1) [periplasm] => 2-Acyl-sn-glycero-3-phosphoethanolamine (n-C18:1) [cytosol]. 2-Acyl-sn-glycero-3-phosphoethanolamine (n-C18:1) transporter via facilitated diffusion (periplasm), encoded by WP_085070306.1.
- 2-Acyl-sn-glycero-3-phosphoglycerol (n-C12:0) [periplasm] => 2-Acyl-sn-glycero-3-phosphoglycerol (n-C12:0) [cytosol]. 2-Acyl-sn-glycero-3-phosphoglycerol (n-C12:0) transporter via facilitated diffusion (periplasm), encoded by WP_085070306.1.
- 2-Acyl-sn-glycero-3-phosphoglycerol (n-C14:0) [periplasm] => 2-Acyl-sn-glycero-3-phosphoglycerol (n-C14:0) [cytosol]. 2-Acyl-sn-glycero-3-phosphoglycerol (n-C14:0) transporter via facilitated diffusion (periplasm), encoded by WP_085070306.1.
- 2-Acyl-sn-glycero-3-phosphoglycerol (n-C14:1) [periplasm] => 2-Acyl-sn-glycero-3-phosphoglycerol (n-C14:1) [cytosol]. 2-Acyl-sn-glycero-3-phosphoglycerol (n-C14:1) transporter via facilitated diffusion (periplasm), encoded by WP_085070306.1.
- 2-Acyl-sn-glycero-3-phosphoglycerol (n-C16:0) [periplasm] => 2-Acyl-sn-glycero-3-phosphoglycerol (n-C16:0) [cytosol]. 2-Acyl-sn-glycero-3-phosphoglycerol (n-C16:0) transporter via facilitated diffusion (periplasm), encoded by WP_085070306.1.
- 2-Acyl-sn-glycero-3-phosphoglycerol (n-C16:1) [periplasm] => 2-Acyl-sn-glycero-3-phosphoglycerol (n-C16:1) [cytosol]. 2-Acyl-sn-glycero-3-phosphoglycerol (n-C16:1) transporter via facilitated diffusion (periplasm), encoded by WP_085070306.1.
- 2-Acyl-sn-glycero-3-phosphoglycerol (n-C18:0) [periplasm] => 2-Acyl-sn-glycero-3-phosphoglycerol (n-C18:0) [cytosol]. 2-Acyl-sn-glycero-3-phosphoglycerol (n-C18:0) transporter via facilitated diffusion (periplasm), encoded by WP_085070306.1.
- 2-Acyl-sn-glycero-3-phosphoglycerol (n-C18:1) [periplasm] => 2-Acyl-sn-glycero-3-phosphoglycerol (n-C18:1) [cytosol]. 2-Acyl-sn-glycero-3-phosphoglycerol (n-C18:1) transporter via facilitated diffusion (periplasm), encoded by WP_085070306.1.
- H+ [periplasm] + 2-Dehydro-D-gluconate [periplasm] => H+ [cytosol] + 2-Dehydro-D-gluconate [cytosol]. 2DHGLCNkt tpp, encoded by WP_085069111.1.
- 3-Hydroxypropanoate [cytosol] + H+ [cytosol] => 3-Hydroxypropanoate [periplasm] + H+ [periplasm]. 3-hydroxypropionate transport via proton symport (periplasm), no gene assigned.
- H+ [periplasm] + 3-Oxoadipate [periplasm] <=> H+ [cytosol] + 3-Oxoadipate [cytosol]. 3OXOADPt LPAREN pp RPAREN, no gene assigned.
- H+ [periplasm] + 4-Hydroxyphenylacetate [periplasm] => H+ [cytosol] + 4-Hydroxyphenylacetate [cytosol]. 4 hydroxyphenylacetate transport in via proton symport periplasm, encoded by WP_085070768.1.
- 5-Dehydro-D-gluconate [periplasm] + H+ [periplasm] <=> 5-Dehydro-D-gluconate [cytosol] + H+ [cytosol]. 5-Dehydro-D-gluconate transport via proton symport, reversible (periplasm), no gene assigned.
- Acetoacetate [periplasm] + H+ [periplasm] <=> Acetoacetate [cytosol] + H+ [cytosol]. Acetoacetate transport via proton symport  (periplasm), no gene assigned.
- Acetaldehyde [periplasm] <=> Acetaldehyde [cytosol]. Acetaldehyde reversible transport (periplasm), spontaneous (no gene).
- Phosphoenolpyruvate [cytosol] + N-Acetyl-D-glucosamine [periplasm] => N-Acetyl-D-glucosamine 6-phosphate [cytosol] + Pyruvate [cytosol]. N-Acetyl-D-glucosamine transport via PEP:Pyr PTS  (periplasm), encoded by (WP_038624898.1 and WP_085067611.1) or (WP_038624898.1 and WP_085070917.1 and WP_085072099.1) or (WP_038624898.1 and WP_085070917.1 and WP_085070918.1 and WP_085072099.1).
- Phosphoenolpyruvate [cytosol] + N-Acetyl-D-mannosamine [periplasm] => N-Acetyl-D-mannosamine 6-phosphate [cytosol] + Pyruvate [cytosol]. N-acetyl-D-mannosamine transport via PTS  (periplasm), encoded by (WP_038624898.1 and WP_085071509.1 and WP_085071510.1 and WP_085071511.1) or (WP_038624898.1 and WP_085070918.1 and WP_085071509.1 and WP_085071510.1 and WP_085071511.1).
- N-Acetylneuraminate [periplasm] + H+ [periplasm] => N-Acetylneuraminate [cytosol] + H+ [cytosol]. N-acetylneuraminate proton symport (periplasm), no gene assigned.
- O-Acetyl-L-serine [cytosol] => O-Acetyl-L-serine [periplasm]. O-Acetyl-L-serine export via facilitated transport, encoded by WP_085068513.1 or WP_085069119.1.
- Acetate [periplasm] + Sodium [periplasm] <=> Acetate [cytosol] + Sodium [cytosol]. Na+/Acetate symport (periplasm), encoded by WP_085069723.1.
- Adenine [periplasm] + H+ [periplasm] <=> Adenine [cytosol] + H+ [cytosol]. Adenine transport via proton symport (reversible) (periplasm), encoded by WP_085069145.1 or WP_085069255.1.
- Adenosine [periplasm] + H+ [periplasm] <=> Adenosine [cytosol] + H+ [cytosol]. Adenosine transport in via proton symport (periplasm), encoded by WP_085070929.1.
- 2-Oxoglutarate [periplasm] + H+ [periplasm] <=> 2-Oxoglutarate [cytosol] + H+ [cytosol]. 2-oxoglutarate reversible transport via symport (periplasm), encoded by WP_085070082.1 or WP_085070509.1.
- ATP [cytosol] + H2O [cytosol] + L-Alanine [periplasm] => ADP [cytosol] + L-Alanine [cytosol] + H+ [cytosol] + Phosphate [cytosol]. L-alanine transport via ABC system (periplasm), encoded by WP_085068656.1 and WP_085068658.1 and WP_085068660.1 and WP_085068662.1 and WP_085068664.1.
- ATP [cytosol] + H2O [cytosol] + D-Alanyl-D-alanine [periplasm] => ADP [cytosol] + D-Alanyl-D-alanine [cytosol] + H+ [cytosol] + Phosphate [cytosol]. D-alanyl-D-alanine (DalaDala) transport via ABC system (periplasm), encoded by (WP_085068891.1 and WP_085068893.1 and WP_085068895.1 and WP_085068897.1 and WP_085068899.1) or (WP_085070321.1 and WP_085070323.1 and WP_085070325.1 and WP_085070327.1 and WP_085070329.1).
- L-Alanine [periplasm] + H+ [periplasm] => L-Alanine [cytosol] + H+ [cytosol]. L-alanine transport in via proton symport (periplasm), encoded by WP_085072166.1.
- Allantoin [periplasm] + H+ [periplasm] <=> Allantoin [cytosol] + H+ [cytosol]. Allantoin transport in via proton symport (periplasm), encoded by WP_085067883.1.
- Phosphoenolpyruvate [cytosol] + Arbutin [periplasm] => Arbutin 6-phosphate [cytosol] + Pyruvate [cytosol]. Arbutin transport via PEP:Pyr PTS (periplasm), encoded by (WP_038624898.1 and WP_085067800.1 and WP_085070918.1) or (WP_038624898.1 and WP_085068191.1 and WP_085070918.1) or (WP_038624898.1 and WP_085068192.1 and WP_085070918.1).
- L-Asparagine [periplasm] + H+ [periplasm] <=> L-Asparagine [cytosol] + H+ [cytosol]. L-asparagine reversible transport via proton symport (periplasm), encoded by WP_085070854.1.
- Arsenite [cytosol] + ATP [cytosol] + H2O [cytosol] => ADP [cytosol] + H+ [cytosol] + Phosphate [cytosol] + Arsenite [periplasm]. Arsenite efflux via ATP hydrolysis (periplasm) (EC 3.6.3.16), encoded by WP_085072022.1.
- H+ [periplasm] + Arsenate [periplasm] <=> Arsenate [cytosol] + H+ [cytosol]. Arsenate reversible transport via symport (periplasm), no gene assigned.
- ATP [cytosol] + H2O [cytosol] + L-Aspartate [periplasm] => ADP [cytosol] + L-Aspartate [cytosol] + H+ [cytosol] + Phosphate [cytosol]. L-aspartate transport via ABC system (periplasm) (EC 3.6.3.21), encoded by (WP_085067622.1 and WP_085067623.1 and WP_085067624.1 and WP_085067625.1) or (WP_085068417.1 and WP_085068419.1 and WP_085068421.1 and WP_085068423.1).
- L-Aspartate [periplasm] + 2 H+ [periplasm] => L-Aspartate [cytosol] + 2 H+ [cytosol]. Aspartate transport via proton symport (2 H) (periplasm), encoded by WP_085068870.1.
- L-Aspartate [periplasm] + 3 H+ [periplasm] => L-Aspartate [cytosol] + 3 H+ [cytosol]. L-asparate transport via proton symport (3 H) (periplasm), encoded by WP_085069816.1.
- L-Aspartate [periplasm] + H+ [periplasm] => L-Aspartate [cytosol] + H+ [cytosol]. L-aspartate transport in via proton symport (periplasm), encoded by WP_085069728.1.
- Beta-Alanine [periplasm] + H+ [periplasm] => Beta-Alanine [cytosol] + H+ [cytosol]. Beta-alanine transport in via proton symport (periplasm), encoded by WP_085072166.1.
- H+ [periplasm] + Butanol [periplasm] <=> H+ [cytosol] + Butanol [cytosol]. Butanol transport via proton symport (periplasm), no gene assigned.
- ATP [cytosol] + H2O [cytosol] + Butanesulfonate [periplasm] => ADP [cytosol] + Butanesulfonate [cytosol] + H+ [cytosol] + Phosphate [cytosol]. Butanesulfonate transport via ABC system (periplasm), encoded by WP_085067398.1 and WP_085067400.1 and WP_085067401.1.
- ATP [cytosol] + H2O [cytosol] + Cys-Gly [periplasm] => ADP [cytosol] + Cys-Gly [cytosol] + H+ [cytosol] + Phosphate [cytosol]. L-Cysteinylglycine (Cys-Gly) transport via ABC system (periplasm), encoded by WP_085068891.1 and WP_085068893.1 and WP_085068895.1 and WP_085068897.1 and WP_085068899.1.
- ATP [cytosol] + H2O [cytosol] + Choline [periplasm] => ADP [cytosol] + Choline [cytosol] + H+ [cytosol] + Phosphate [cytosol]. Choline transport via ABC system (periplasm), encoded by (WP_085071765.1 and WP_085071766.1 and WP_085071768.1) or (WP_085071766.1 and WP_085071767.1 and WP_085071768.1) or (WP_085067499.1 and WP_085067500.1 and WP_085067501.1 and WP_085072201.1).
- Choline [periplasm] + H+ [periplasm] => Choline [cytosol] + H+ [cytosol]. Choline transport via proton symport (periplasm), encoded by WP_085071652.1 or WP_085071801.1.
- Phosphoenolpyruvate [cytosol] + N,N'-diacetylchitobiose [periplasm] => Diacetylchitobiose-6-phosphate [cytosol] + Pyruvate [cytosol]. Chitobiose transport via PEP:Pyr PTS (periplasm), encoded by WP_085070918.1.
- Citrate [periplasm] + H+ [periplasm] => Citrate [cytosol] + H+ [cytosol]. CITt kt, encoded by WP_085071236.1 or WP_085071262.1.
- CO2 [periplasm] <=> CO2 [cytosol]. CO2 transporter via diffusion (periplasm), spontaneous (no gene).
- ATP [cytosol] + H2O [cytosol] + L-Carnitine [periplasm] => ADP [cytosol] + L-Carnitine [cytosol] + H+ [cytosol] + Phosphate [cytosol]. L-carnitine transport via ABC system (periplasm), encoded by (WP_085070555.1 and WP_085070557.1 and WP_085070559.1) or (WP_085071765.1 and WP_085071766.1 and WP_085071768.1) or (WP_085071766.1 and WP_085071767.1 and WP_085071768.1).
- L-Carnitine [periplasm] + H+ [periplasm] <=> L-Carnitine [cytosol] + H+ [cytosol]. L-carnitine outward transport (H+ antiport), encoded by WP_085068057.1 or WP_085068716.1.
- ATP [cytosol] + H2O [cytosol] + D-Carnitine [periplasm] => ADP [cytosol] + D-Carnitine [cytosol] + H+ [cytosol] + Phosphate [cytosol]. D-carnitine transport via ABC system (periplasm), encoded by WP_085070555.1 and WP_085070557.1 and WP_085070559.1.
- D-Carnitine [periplasm] + H+ [periplasm] <=> D-Carnitine [cytosol] + H+ [cytosol]. D-carnitine outward transport (H+ antiport), encoded by WP_085068057.1 or WP_085068716.1.
- Cytosine [periplasm] + H+ [periplasm] => Cytosine [cytosol] + H+ [cytosol]. Cytosine transport in via proton symport (periplasm), no gene assigned.
- ATP [cytosol] + H2O [cytosol] + Crotonobetaine [periplasm] => ADP [cytosol] + Crotonobetaine [cytosol] + H+ [cytosol] + Phosphate [cytosol]. Crotonobetaine transport via ABC system (periplasm), encoded by WP_085070555.1 and WP_085070557.1 and WP_085070559.1.
- Crotonobetaine [periplasm] + H+ [periplasm] <=> Crotonobetaine [cytosol] + H+ [cytosol]. Cronobetaine outward transport (H+ antiport), encoded by WP_085068057.1 or WP_085068716.1.
- Cyanate [periplasm] + H+ [periplasm] => Cyanate [cytosol] + H+ [cytosol]. Cyanate transport via proton symport (periplasm), encoded by WP_085070610.1.
- ATP [cytosol] + H2O [cytosol] + D-Cysteine [periplasm] => ADP [cytosol] + D-Cysteine [cytosol] + H+ [cytosol] + Phosphate [cytosol]. D-cysteine uptake via ABC system (periplasm), no gene assigned.
- Cytidine [periplasm] + H+ [periplasm] <=> Cytidine [cytosol] + H+ [cytosol]. Cytidine transport in via proton symport (periplasm), encoded by WP_085070929.1.
- Deoxyadenosine [periplasm] + H+ [periplasm] => Deoxyadenosine [cytosol] + H+ [cytosol]. Deoxyadenosine transport in via proton symport (periplasm), encoded by WP_085070929.1.
- D-Alanine [periplasm] + H+ [periplasm] => D-Alanine [cytosol] + H+ [cytosol]. D-alanine transport in via proton symport (periplasm), encoded by WP_085072166.1.
- Deoxycytidine [periplasm] + H+ [periplasm] => Deoxycytidine [cytosol] + H+ [cytosol]. Deoxycytidine transport in via proton symport (periplasm), encoded by WP_085070929.1.
- 2-Dehydro-3-deoxy-D-gluconate [periplasm] + H+ [periplasm] <=> 2-Dehydro-3-deoxy-D-gluconate [cytosol] + H+ [cytosol]. 2-dehydro-3-deoxy-D-gluconate transport via proton symport, reversible (periplasm), encoded by WP_085071616.1.
- Dihydroxyacetone [periplasm] <=> Dihydroxyacetone [cytosol]. Dihydroxyacetone transport via facilitated diffusion (periplasm), no gene assigned.
- H+ [periplasm] + D-Lactate [periplasm] <=> H+ [cytosol] + D-Lactate [cytosol]. D-lactate transport via proton symport (periplasm), encoded by WP_085069084.1.
- H+ [periplasm] + D-Serine [periplasm] => H+ [cytosol] + D-Serine [cytosol]. D-serine transport in via proton symport (periplasm), encoded by WP_085072166.1.
- Deoxyuridine [periplasm] + H+ [periplasm] => Deoxyuridine [cytosol] + H+ [cytosol]. Deoxyuridine transport in via proton symport (periplasm), encoded by WP_085070929.1.
- H+ [periplasm] + 1-deoxy-D-xylulose [periplasm] => 1-deoxy-D-xylulose [cytosol] + H+ [cytosol]. 1-deoxy-d-xyluose transport, no gene assigned.
- ATP [cytosol] + H2O [cytosol] + Ethanesulfonate [periplasm] => ADP [cytosol] + Ethanesulfonate [cytosol] + H+ [cytosol] + Phosphate [cytosol]. Ethanesulfonate transport via ABC system (periplasm), encoded by WP_085067398.1 and WP_085067400.1 and WP_085067401.1.
- Ethanol [periplasm] <=> Ethanol [cytosol]. Ethanol reversible transport via diffusion (periplasm), spontaneous (no gene).
- Formaldehyde [periplasm] <=> Formaldehyde [cytosol]. Formaldehyde transport via diffusion (periplasm), spontaneous (no gene).
- GTP [cytosol] + H2O [cytosol] + Fe2+ [periplasm] => Fe2+ [cytosol] + GDP [cytosol] + H+ [cytosol] + Phosphate [cytosol]. Iron (II) transport via ABC system (GTP) (periplasm), encoded by WP_085071910.1.
- GTP [cytosol] + H2O [cytosol] + Fe3+ [periplasm] => Fe3+ [cytosol] + GDP [cytosol] + H+ [cytosol] + Phosphate [cytosol]. Iron (III) transport via ABC system (GTP) (periplasm), encoded by WP_085071910.1.
- ATP [cytosol] + Enterochelin [cytosol] + H2O [cytosol] => ADP [cytosol] + H+ [cytosol] + Phosphate [cytosol] + Enterochelin [periplasm]. Enterochelin transport2 via ABC system periplasm, encoded by WP_085067518.1.
- Enterochelin [cytosol] + H+ [periplasm] => H+ [cytosol] + Enterochelin [periplasm]. Enterochelin transport (secretion), encoded by WP_085069094.1.
- Phosphoenolpyruvate [cytosol] + D-Fructose [periplasm] => D-Fructose 6-phosphate [cytosol] + Pyruvate [cytosol]. Fructose transport via PEP:Pyr PTS (f6p generating) (periplasm), encoded by (WP_038624898.1 and WP_085071509.1 and WP_085071510.1 and WP_085071511.1) or (WP_038624898.1 and WP_085070918.1 and WP_085071509.1 and WP_085071510.1 and WP_085071511.1).
- Phosphoenolpyruvate [cytosol] + D-Fructose [periplasm] => D-Fructose 1-phosphate [cytosol] + Pyruvate [cytosol]. D-fructose transport via PEP:Pyr PTS (periplasm), encoded by (WP_038624898.1 and WP_085071090.1 and WP_085071092.1) or (WP_038624898.1 and WP_085070918.1 and WP_085071090.1 and WP_085071092.1).
- D-Fructuronate [periplasm] + H+ [periplasm] <=> D-Fructuronate [cytosol] + H+ [cytosol]. D-fructuronate transport via proton symport, reversible (periplasm), no gene assigned.
- L-Fucose [periplasm] + H+ [periplasm] <=> L-Fucose [cytosol] + H+ [cytosol]. L-fucose transport via proton symport (periplasm), no gene assigned.
- Fumarate [periplasm] + 2 H+ [periplasm] => Fumarate [cytosol] + 2 H+ [cytosol]. Fumarate transport via proton symport (2 H) (periplasm), encoded by WP_085068870.1.
- Succinate [cytosol] + Fumarate [periplasm] <=> Fumarate [cytosol] + Succinate [periplasm]. Succinate:fumarate antiporter (periplasm), encoded by WP_085069816.1.
- 2 H+ [periplasm] + Succinate [periplasm] => 2 H+ [cytosol] + Succinate [cytosol]. Succinate transport via proton symport (2 H) (periplasm), encoded by WP_085068870.1.
- Succinate [cytosol] + L-tartrate [periplasm] <=> L-tartrate [cytosol] + Succinate [periplasm]. Tartrate/succinate antiporter (periplasm), no gene assigned.
- 3 H+ [periplasm] + Succinate [periplasm] => 3 H+ [cytosol] + Succinate [cytosol]. Succintate transport via proton symport (3 H) (periplasm), encoded by WP_085069816.1.
- Fumarate [periplasm] + 3 H+ [periplasm] => Fumarate [cytosol] + 3 H+ [cytosol]. Fumarate transport via proton symport (3 H) (periplasm), encoded by WP_085069816.1.
- ATP [cytosol] + H2O [cytosol] + Sn-Glycero-3-phosphocholine [periplasm] => ADP [cytosol] + Sn-Glycero-3-phosphocholine [cytosol] + H+ [cytosol] + Phosphate [cytosol]. Sn-glycerol-3-phosphocholine transport via ABC system (periplasm), encoded by WP_085068648.1 and WP_085068650.1 and WP_085068652.1 and WP_085068654.1.
- ATP [cytosol] + H2O [cytosol] + Sn-Glycero-3-phosphoethanolamine [periplasm] => ADP [cytosol] + Sn-Glycero-3-phosphoethanolamine [cytosol] + H+ [cytosol] + Phosphate [cytosol]. Sn-glycerol-3-phosphoethanolamine transport via ABC system (periplasm), encoded by WP_085068648.1 and WP_085068650.1 and WP_085068652.1 and WP_085068654.1.
- ATP [cytosol] + H2O [cytosol] + Glycerophosphoglycerol [periplasm] => ADP [cytosol] + Glycerophosphoglycerol [cytosol] + H+ [cytosol] + Phosphate [cytosol]. Sn-glycerol-3-phosphoglycerol transport via ABC system (periplasm), encoded by WP_085068648.1 and WP_085068650.1 and WP_085068652.1 and WP_085068654.1.
- ATP [cytosol] + H2O [cytosol] + Sn-Glycero-3-phospho-1-inositol [periplasm] => ADP [cytosol] + Sn-Glycero-3-phospho-1-inositol [cytosol] + H+ [cytosol] + Phosphate [cytosol]. Sn-glycerol-3-phosphoethanolamine transport via ABC system (periplasm), encoded by WP_085068648.1 and WP_085068650.1 and WP_085068652.1 and WP_085068654.1.
- ATP [cytosol] + H2O [cytosol] + Glycerophosphoserine [periplasm] => ADP [cytosol] + Glycerophosphoserine [cytosol] + H+ [cytosol] + Phosphate [cytosol]. Sn-glycerol-3-phosphoserine transport via ABC system (periplasm), encoded by WP_085068648.1 and WP_085068650.1 and WP_085068652.1 and WP_085068654.1.
- ATP [cytosol] + H2O [cytosol] + D-Galactose [periplasm] => ADP [cytosol] + D-Galactose [cytosol] + H+ [cytosol] + Phosphate [cytosol]. D-galactose transport via ABC system (periplasm) (EC 3.6.3.17), encoded by (WP_085071117.1 and WP_085071118.1 and WP_085071119.1) or (WP_085071786.1 and WP_085071787.1 and WP_085071788.1 and WP_085071789.1).
- D-Galactarate [periplasm] + H+ [periplasm] <=> D-Galactarate [cytosol] + H+ [cytosol]. D-galactarte transport via proton symport, reversible (periplasm), encoded by WP_085069994.1 or WP_085070388.1.
- D-Galactose [periplasm] + H+ [periplasm] => D-Galactose [cytosol] + H+ [cytosol]. D-galactose transport in via proton symport (periplasm), encoded by WP_085070211.1.
- Phosphoenolpyruvate [cytosol] + Galactitol [periplasm] => Galactitol 1-phosphate [cytosol] + Pyruvate [cytosol]. Galactitol transport via PEP:Pyr PTS (periplasm), no gene assigned.
- D-Galacturonate [periplasm] + H+ [periplasm] <=> D-Galacturonate [cytosol] + H+ [cytosol]. D-galacturonate transport via proton symport, reversible (periplasm), encoded by WP_085069960.1.
- Phosphoenolpyruvate [cytosol] + D-Glucosamine [periplasm] => D-Glucosamine 6-phosphate [cytosol] + Pyruvate [cytosol]. D-glucosamine transport via PEP:Pyr PTS (periplasm), encoded by (WP_038624898.1 and WP_085071509.1 and WP_085071510.1 and WP_085071511.1) or (WP_038624898.1 and WP_085070918.1 and WP_085071509.1 and WP_085071510.1 and WP_085071511.1).
- ATP [cytosol] + H2O [cytosol] + D-Glucose [periplasm] => ADP [cytosol] + D-Glucose [cytosol] + H+ [cytosol] + Phosphate [cytosol]. D-glucose transport via ABC system (periplasm) (EC 3.6.3.17), encoded by WP_085071117.1 and WP_085071118.1 and WP_085071119.1.
- D-Gluconate [periplasm] + H+ [periplasm] <=> D-Gluconate [cytosol] + H+ [cytosol]. D-gluconate transport via proton symport, reversible (periplasm), encoded by WP_085067644.1 or WP_085068633.1.
- Phosphoenolpyruvate [cytosol] + D-Glucose [periplasm] => D-Glucose 6-phosphate [cytosol] + Pyruvate [cytosol]. D-glucose transport via PEP:Pyr PTS (periplasm), encoded by (WP_038624898.1 and WP_085070917.1) or (WP_038624898.1 and WP_085070917.1 and WP_085072099.1) or (WP_038624898.1 and WP_085070917.1 and WP_085070918.1 and WP_085071623.1) or (WP_038624898.1 and WP_085070917.1 and WP_085070918.1 and WP_085072099.1) or (WP_038624898.1 and WP_085071509.1 and WP_085071510.1 and WP_085071511.1) or (WP_038624898.1 and WP_085070918.1 and WP_085071509.1 and WP_085071510.1 and WP_085071511.1).
- D-Glucarate [periplasm] + H+ [periplasm] <=> D-Glucarate [cytosol] + H+ [cytosol]. D-glucarate transport via proton symport, reversible (periplasm), encoded by WP_085069994.1 or WP_085070388.1.
- D-Glucose [periplasm] + H+ [periplasm] => D-Glucose [cytosol] + H+ [cytosol]. D-glucose transport in via proton symport (periplasm), encoded by WP_085070211.1.
- D-Glucuronate [periplasm] + H+ [periplasm] <=> D-Glucuronate [cytosol] + H+ [cytosol]. D-glucuronate transport via proton symport, reversible (periplasm), encoded by WP_085069960.1 or WP_085071616.1.
- ATP [cytosol] + H2O [cytosol] + L-Glutamine [periplasm] => ADP [cytosol] + L-Glutamine [cytosol] + H+ [cytosol] + Phosphate [cytosol]. L-glutamine transport via ABC system (periplasm) (EC 3.6.3.21), encoded by (WP_085067871.1 and WP_085067873.1) or (WP_085067489.1 and WP_085067490.1 and WP_085067491.1).
- ATP [cytosol] + H2O [cytosol] + L-Glutamate [periplasm] => ADP [cytosol] + L-Glutamate [cytosol] + H+ [cytosol] + Phosphate [cytosol]. L-glutamate transport via ABC system (periplasm) (EC 3.6.3.21), encoded by (WP_085067622.1 and WP_085067623.1 and WP_085067624.1 and WP_085067625.1) or (WP_085068417.1 and WP_085068419.1 and WP_085068421.1 and WP_085068423.1).
- L-Glutamate [periplasm] + H+ [periplasm] <=> L-Glutamate [cytosol] + H+ [cytosol]. L-glutamate transport via proton symport, reversible (periplasm), encoded by WP_085069728.1.
- D-Glyceraldehyde [periplasm] <=> D-Glyceraldehyde [cytosol]. Glyceraldehyde facilitated diffusion (periplasm), encoded by WP_085069360.1.
- ATP [cytosol] + H2O [cytosol] + Glycine betaine [periplasm] => ADP [cytosol] + Glycine betaine [cytosol] + H+ [cytosol] + Phosphate [cytosol]. Glycine betaine transport via ABC system (periplasm), encoded by (WP_085071765.1 and WP_085071766.1 and WP_085071768.1) or (WP_085071766.1 and WP_085071767.1 and WP_085071768.1) or (WP_085067499.1 and WP_085067500.1 and WP_085067501.1 and WP_085072201.1).
- Glycine betaine [periplasm] + H+ [periplasm] => Glycine betaine [cytosol] + H+ [cytosol]. Glycine betaine transport via proton symport (periplasm), encoded by WP_085068716.1.
- ATP [cytosol] + H2O [cytosol] + Glycerol 2-phosphate [periplasm] => ADP [cytosol] + Glycerol 2-phosphate [cytosol] + H+ [cytosol] + Phosphate [cytosol]. Sn-Glycerol 2-phosphate transport via ABC system (periplasm), encoded by WP_085068648.1 and WP_085068650.1 and WP_085068652.1 and WP_085068654.1.
- ATP [cytosol] + H2O [cytosol] + Glycerol 3-phosphate [periplasm] => ADP [cytosol] + Glycerol 3-phosphate [cytosol] + H+ [cytosol] + Phosphate [cytosol]. Sn-Glycerol 3-phosphate transport via ABC system (periplasm) (EC 3.6.3.20), encoded by WP_085068648.1 and WP_085068650.1 and WP_085068652.1 and WP_085068654.1.
- Phosphate [cytosol] + Glycerol 3-phosphate [periplasm] => Glycerol 3-phosphate [cytosol] + Phosphate [periplasm]. Glycerol-3-phosphate : phosphate antiporter (periplasm), encoded by WP_085069495.1.
- (R)-Glycerate [periplasm] + H+ [periplasm] <=> (R)-Glycerate [cytosol] + H+ [cytosol]. D-glycerate transport via proton symport, reversible (periplasm), encoded by WP_085069994.1 or WP_085070388.1.
- Glycolate [periplasm] + H+ [periplasm] <=> Glycolate [cytosol] + H+ [cytosol]. Glycolate transport via proton symport, reversible (periplasm), encoded by WP_085069084.1.
- Glycolate [periplasm] + Sodium [periplasm] => Glycolate [cytosol] + Sodium [cytosol]. Glycolate transport via sodium symport (periplasm), encoded by WP_085069723.1.
- Glycerol [cytosol] <=> Glycerol [periplasm]. Glycerol transport via channel (periplasm), encoded by WP_085069360.1 (can also be spontaneous).
- Glycine [periplasm] + H+ [periplasm] => Glycine [cytosol] + H+ [cytosol]. Glycine transport in via proton symport (periplasm), encoded by WP_085072166.1.
- Guanine [periplasm] + H+ [periplasm] => Guanine [cytosol] + H+ [cytosol]. Guanine transport in via proton symport (periplasm), encoded by WP_085069255.1.
- H2O [periplasm] <=> H2O [cytosol]. H2O transport via diffusion (periplasm), spontaneous (no gene).
- Hydrogen sulfide [cytosol] => Hydrogen sulfide [periplasm]. H2s transport (periplasm), spontaneous (no gene).
- 3-hydroxycinnamic acid [periplasm] + H+ [periplasm] <=> 3-hydroxycinnamic acid [cytosol] + H+ [cytosol]. 3-hydroxycinnamic acid transport via proton symport, reversible (periplasm), encoded by WP_085070553.1.
- H+ [periplasm] + Hexanoate (n-C6:0) [periplasm] <=> H+ [cytosol] + Hexanoate (n-C6:0) [cytosol]. Hexanoate transport via proton symport, reversible (periplasm), no gene assigned.
- ATP [cytosol] + H2O [cytosol] + L-Histidine [periplasm] => ADP [cytosol] + H+ [cytosol] + L-Histidine [cytosol] + Phosphate [cytosol]. L-histidine transport via ABC system (periplasm) (EC 3.6.3.21), encoded by (WP_085067871.1 and WP_085067873.1) or (WP_085068417.1 and WP_085068419.1 and WP_085068421.1 and WP_085068423.1) or (WP_085070998.1 and WP_085070999.1 and WP_085071000.1 and WP_085071001.1).
- H+ [periplasm] + L-Histidine [periplasm] <=> H+ [cytosol] + L-Histidine [cytosol]. L-histidine reversible transport via proton symport (periplasm), encoded by WP_085067982.1.
- L-Homoserine [cytosol] + H+ [periplasm] => H+ [cytosol] + L-Homoserine [periplasm]. L-homoserineserine efflux via proton symport, encoded by WP_085069487.1 or WP_085072199.1.
- 3-(3-hydroxy-phenyl)propionate [periplasm] + H+ [periplasm] <=> 3-(3-hydroxy-phenyl)propionate [cytosol] + H+ [cytosol]. 3-(3-hydroxyphenyl)propionate transport via proton symport, reversible (periplasm), encoded by WP_085070553.1.
- H+ [periplasm] + Isocitrate [periplasm] <=> H+ [cytosol] + Isocitrate [cytosol]. ICITt kt, encoded by WP_085071236.1 or WP_085071262.1.
- ATP [cytosol] + H2O [cytosol] + L-Isoleucine [periplasm] => ADP [cytosol] + H+ [cytosol] + L-Isoleucine [cytosol] + Phosphate [cytosol]. L-isoleucine transport via ABC system (periplasm), encoded by (WP_085068417.1 and WP_085068419.1 and WP_085068421.1 and WP_085068423.1) or (WP_085068656.1 and WP_085068658.1 and WP_085068660.1 and WP_085068662.1 and WP_085068664.1).
- H+ [periplasm] + L-Isoleucine [periplasm] <=> H+ [cytosol] + L-Isoleucine [cytosol]. L-isoleucine reversible transport via proton symport (periplasm), encoded by WP_085067743.1.
- ATP [cytosol] + H2O [cytosol] + Isethionic acid [periplasm] => ADP [cytosol] + H+ [cytosol] + Isethionic acid [cytosol] + Phosphate [cytosol]. Isethionate transport via ABC system (periplasm), encoded by WP_085067398.1 and WP_085067400.1 and WP_085067401.1.

Subsystem: Transport, Inner Membrane